Tetrahydrofolate interconversion in Aquilegia coerulea

Class: One-carbon metabolism. Proteins placed by automatic annotation (unreviewed entries).

Member: glycine hydroxymethyltransferase (EC 2.1.2.1). Genes: AQUCO_03400074v1 (A0A2G5CXI0), AQUCO_02200078v1 (A0A2G5DD14), AQUCO_01400161v1 (A0A2G5DUV6), AQUCO_01000052v1 (A0A2G5E822)
  (6R)-5,10-methylene-5,6,7,8-tetrahydrofolate + glycine + H2O = (6S)-5,6,7,8-tetrahydrofolate + L-serine [RHEA:15481]
Member: methylenetetrahydrofolate reductase (NADH) (EC 1.5.1.54); methylenetetrahydrofolate reductase [NAD(P)H] (EC 1.5.1.20). Genes: AQUCO_00400570v1 (A0A2G5EVI3)
  (6S)-5-methyl-5,6,7,8-tetrahydrofolate + NAD(+) = (6R)-5,10-methylene-5,6,7,8-tetrahydrofolate + NADH + H(+) [RHEA:19821]
Member: formate--tetrahydrofolate ligase (EC 6.3.4.3). Genes: AQUCO_01400856v1 (A0A2G5DYF7)
  (6S)-5,6,7,8-tetrahydrofolate + formate + ATP = (6R)-10-formyltetrahydrofolate + ADP + phosphate [RHEA:20221]
Other members. Genes: AQUCO_01400856v1 (A0A2G5DYE3), AQUCO_00400570v1 (A0A2G5EVS4)
